A KEGG organism pathway
Organism: Balaenoptera musculus (blue whale) (Eukaryotes > Animals > Mammals > Artiodactyla)
Projected from a reference pathway through KEGG orthologs, so not all of it need apply to this organism.

Reactions
* Sulfate <=> Adenylyl sulfate. ATP + Sulfate <=> Diphosphate + Adenylyl sulfate (R00529, EC 2.7.7.4). Catalysed by 3'-phosphoadenosine 5'-phosphosulfate synthase: PAPSS2 (118882568), PAPSS1 (118895875).
* Adenylyl sulfate => 3'-Phosphoadenylyl sulfate. ATP + Adenylyl sulfate <=> ADP + 3'-Phosphoadenylyl sulfate (R00509, EC 2.7.1.25). Catalysed by 3'-phosphoadenosine 5'-phosphosulfate synthase: PAPSS2, PAPSS1.
* 3'-Phosphoadenylyl sulfate => Adenylyl sulfate. 3'-Phosphoadenylyl sulfate + H2O <=> Adenylyl sulfate + Orthophosphate (R00508, EC 3.1.3.7). Catalysed by 3'(2'), 5'-bisphosphate nucleotidase: BPNT1 (118889567); Golgi-resident PAP phosphatase: BPNT2 (118883318).
* Sulfite => Sulfate. Sulfite + Oxygen + H2O <=> Sulfate + Hydrogen peroxide (R00533, EC 1.8.3.1). Catalysed by sulfite oxidase: SUOX (118901738).
* Hydrogen sulfide => S-Sulfanylglutathione. Hydrogen sulfide + Glutathione + Quinone <=> S-Sulfanylglutathione + Hydroquinone (R11929, EC 1.8.5.8). Catalysed by eukaryotic sulfide quinone oxidoreductase: SQOR (118890161).
* S-Sulfanylglutathione => Sulfite. S-Sulfanylglutathione + Oxygen + H2O <=> Glutathione + Sulfite (R08678, EC 1.13.11.18). Catalysed by sulfur dioxygenase: 118885487, 118885655.
* Methanethiol => Hydrogen sulfide. Methanethiol + Oxygen + H2O <=> Hydrogen sulfide + Formaldehyde + Hydrogen peroxide (R01851, EC 1.8.3.4). Catalysed by methanethiol oxidase: SELENBP1 (118890383).
* Thiosulfate => Sulfite. Thiosulfate + Cyanide ion <=> Sulfite + Thiocyanate (R01931, EC 2.8.1.1). Catalysed by thiosulfate/3-mercaptopyruvate sulfurtransferase: MPST (118901975), TST (118901976).

The pathway described above: Sulfur metabolism - Balaenoptera musculus (blue whale)
KEGG pathway bmus00920
Class: Metabolism > Energy metabolism
